One subsystem of Path2Models BMID000000141856, a genome-scale metabolic model of Brachypodium distachyon: 13 reactions and 80 genes.
The model assigns no subsystems; reactions are grouped by the KEGG pathway of their KEGG reaction, so a group may be only a fragment of its pathway. Arrows are two-way because the pipeline did not curate directions.

1. 4-Coumarate:CoA ligase (AMP-forming), EC 6.2.1.12
   diphosphate(3-) + AMP + 4-coumaroyl-CoA <=> CoA + ATP + trans-4-coumarate  (intracellular)
   Genes: LOC100821663 or LOC100836460 or LOC100842862 or LOC100845934

2. trans-cinnamate,NADPH:oxygen oxidoreductase (4-hydroxylating), EC 1.14.13.11
   H2O + NADP(+) + trans-4-coumarate <=> H(+) + dioxygen + (2E)-3-phenylprop-2-enoate + NADPH  (intracellular)
   Genes: LOC100832881 or LOC100833073 or LOC100839986

3. L-phenylalanine ammonia-lyase (trans-cinnamate-forming), EC 4.3.1.24, 4.3.1.25, 4.3.1.5
   NH4(+) + (2E)-3-phenylprop-2-enoate <=> L-phenylalanine  (intracellular)
   Genes: LOC100840340 or LOC100845653

4. L-Phenylalanine:2-oxoglutarate aminotransferase, EC 2.6.1.1, 2.6.1.24, 2.6.1.42, 2.6.1.5, 2.6.1.57, 2.6.1.58, 2.6.1.60, 2.6.1.7, 2.6.1.9
   2-oxoglutarate + L-phenylalanine <=> keto-phenylpyruvate + L-glutamate  (intracellular)
   Genes: LOC100827679 or LOC100822209 or LOC100825535 or LOC100828620 or LOC100831451 or LOC100841166 or LOC100824909 or LOC100826634 or LOC100830498 or LOC100831644 or LOC100833284 or LOC100840215

5. Phenylpyruvate:oxygen oxidoreductase (hydroxylating,decarboxylating), EC 1.13.11.27
   CO(2) + (2-hydroxyphenyl)acetate <=> keto-phenylpyruvate + dioxygen  (intracellular)
   Genes: LOC100824928 or LOC100841334

6. Phenethylamine:oxygen oxidoreductase (deaminating), EC 1.4.3.21, 1.4.3.22, 1.4.3.4, 1.4.3.6
   H2O + dioxygen + phenylethylamine <=> NH4(+) + hydrogen peroxide + phenylacetaldehyde  (intracellular)
   Genes: LOC100837848

7. L-phenylalanine:NAD+ oxidoreductase (deaminating), EC 1.4.1.20, 1.4.1.9
   H2O + NAD(+) + L-phenylalanine <=> H(+) + NADH(2-) + NH4(+) + keto-phenylpyruvate  (intracellular)
   Genes: LOC100822209 or LOC100824909 or LOC100825535 or LOC100826634 or LOC100827679 or LOC100828620 or LOC100831451 or LOC100831644 or LOC100833284 or LOC100841166

8. (S)-3-hydroxyacyl-CoA:NAD+ oxidoreductase, EC 1.1.1.157, 1.1.1.35
   H(+) + NADH(2-) + 3-oxoadipyl-CoA(5-) <=> 3-hydroxyadipyl-CoA + NAD(+)  (intracellular)
   Genes: LOC100833050

9. L-Phenylalanine:oxygen oxidoreductase (deaminating), EC 1.4.3.2
   H2O + dioxygen + L-phenylalanine <=> NH4(+) + keto-phenylpyruvate + hydrogen peroxide  (intracellular)
   Genes: LOC100822209 or LOC100824909 or LOC100825535 or LOC100826634 or LOC100827679 or LOC100828620 or LOC100831451 or LOC100831644 or LOC100833284 or LOC100841166

10. L-phenylalanine:pyruvate aminotransferase, EC 2.6.1.58
   pyruvate + L-phenylalanine <=> keto-phenylpyruvate + L-alanine zwitterion  (intracellular)
   Genes: LOC100822209 or LOC100824909 or LOC100825535 or LOC100826634 or LOC100827679 or LOC100828620 or LOC100831451 or LOC100831644 or LOC100833284 or LOC100841166

11. L-Phenylalanine:oxygen 2-oxidoreductase (decarboxylating), EC 1.11.1.21, 1.11.1.7
   dioxygen + L-phenylalanine <=> CO(2) + 2-phenylacetamide  (intracellular)
   Genes: LOC100821892 or LOC100822183 or LOC100822838 or LOC100823251 or LOC100823836 or LOC100824202 or LOC100824844 or LOC100825628 or LOC100826228 or LOC100826294 or LOC100826442 or LOC100826671 or 100826951 or LOC100827751 or LOC100828063 or LOC100828076 or LOC100829459 or LOC100829768 or LOC100830182 or LOC100830524 or LOC100830602 or LOC100830627 or LOC100831610 or LOC100831698 or LOC100833529 or LOC100834240 or LOC100834380 or LOC100834856 or LOC100834997 or LOC100835377 or LOC100836578 or LOC100839855 or LOC100840057 or LOC100840934 or LOC100841046 or LOC100841122 or LOC100841484 or LOC100841701 or LOC100841879 or LOC100842076 or LOC100842458 or LOC100842678 or LOC100843299 or LOC100843553 or LOC100843601 or LOC100843651 or LOC100844655 or LOC100844871 or LOC100845195 or LOC100846019 or LOC100846556 or LOC100846597

12. S-Adenosyl-L-methionine:caffeoyl-CoA 3-O-methyltransferase, EC 2.1.1.104
   H(+) + S-adenosyl-L-homocysteine + feruloyl-CoA <=> S-adenosyl-L-methionine + caffeoyl-CoA  (intracellular)
   Genes: LOC100821481 or LOC100843210

13. p-coumaroyl-CoA:caffeoyl-CoA 3-hydroxylase, EC 1.14.13.-
   4-coumaroyl-CoA <=> caffeoyl-CoA  (intracellular)
   Genes: LOC100835531

Genes: LOC100821663, LOC100836460, LOC100842862, LOC100845934, LOC100840340, LOC100845653, LOC100837848, LOC100824928, LOC100841334, LOC100827679, LOC100822209, LOC100825535, LOC100828620, LOC100831451, LOC100841166, LOC100824909, LOC100826634, LOC100830498, LOC100831644, LOC100833284, LOC100840215, LOC100821892, LOC100822183, LOC100822838, LOC100823251, LOC100823836, LOC100824202, LOC100824844, LOC100825628, LOC100826228, LOC100826294, LOC100826442, LOC100826671, 100826951, LOC100827751, LOC100828063, LOC100828076, LOC100829459, LOC100829768, LOC100830182, LOC100830524, LOC100830602, LOC100830627, LOC100831610, LOC100831698, LOC100833529, LOC100834240, LOC100834380, LOC100834856, LOC100834997, LOC100835377, LOC100836578, LOC100839855, LOC100840057, LOC100840934, LOC100841046, LOC100841122, LOC100841484, LOC100841701, LOC100841879, LOC100842076, LOC100842458, LOC100842678, LOC100843299, LOC100843553, LOC100843601, LOC100843651, LOC100844655, LOC100844871, LOC100845195, LOC100846019, LOC100846556, LOC100846597, LOC100832881, LOC100833073, LOC100839986, LOC100821481, LOC100843210, LOC100833050, LOC100835531

Subsystem: Phenylalanine metabolism